# Cell wall organisation > pectin > rhamnogalacturonan II > biosynthesis > 2-keto-3-deoxymanno-octulosonic acid (KDO) biosynthesis > D-arabinose-5-phosphate isomerase

Organism: Marchantia polymorpha
Source: MapMan bin assignment (PLAZA 5.0)

Genes assigned to this bin (1):
- Mapoly0023s0132

Identifier: 21.3.3.1.2.1
Parent bin: Cell wall organisation > pectin > rhamnogalacturonan II > biosynthesis > 2-keto-3-deoxymanno-octulosonic acid (KDO) biosynthesis
